Toluene degradation in Nitrosopumilus maritimus (strain SCM1)
Subsystem of Path2Models BMID000000141272, a genome-scale metabolic model of Nitrosopumilus maritimus (strain SCM1). It holds 2 reactions and 3 genes.
The model assigns no subsystems; reactions are grouped by the KEGG pathway of their KEGG reaction, so a group may be only a fragment of its pathway. Arrows are two-way because the pipeline did not curate directions.

1. toluene,NADH:oxygen oxidoreductase (1,2-hydroxylating), EC 1.14.12.11
   H(+) + NADH(2-) + dioxygen + toluene <=> toluene-cis-1,2-dihydrodiol + NAD(+)  (intracellular)
   Genes: NMAR_RS01640 or NMAR_RS05170

2. R05599, EC 4.2.1.-
   H2O + (E)-2-benzylidenesuccinyl-CoA(5-) <=> 2-carboxymethyl-3-hydroxyphenylpropionyl-CoA  (intracellular)
   Genes: MetaCyc_GI3J_1341_MONOMER

Genes: NMAR_RS01640, NMAR_RS05170, MetaCyc_GI3J_1341_MONOMER